A KEGG organism pathway
Organism: Staphylococcus piscifermentans (Prokaryotes > Bacteria > Bacilli > Staphylococcus)
The steps and any description are KEGG's general ones. This genome's genes are matched to them by orthology.
Only part of this genome's gene assignments is listed here.

[Reaction sequence 1]
(1) Pyruvate => (S)-2-Acetolactate. (S)-2-Acetolactate + CO2 <=> 2 Pyruvate (R00226, EC 2.2.1.6). Catalysed by acetolactate synthase I/II/III large subunit: ilvB (SAMEA4384060_0986); acetolactate synthase I/III small subunit: ilvH (SAMEA4384060_0985).
(2) (S)-2-Acetolactate <=> 3-Hydroxy-3-methyl-2-oxobutanoic acid (R05071, EC 1.1.1.86). Catalysed by ketol-acid reductoisomerase: ilvC (SAMEA4384060_0984).
(3) 3-Hydroxy-3-methyl-2-oxobutanoic acid <=> (R)-2,3-Dihydroxy-3-methylbutanoate. (R)-2,3-Dihydroxy-3-methylbutanoate + NADP+ <=> 3-Hydroxy-3-methyl-2-oxobutanoic acid + NADPH + H+ (R04440, EC 1.1.1.86). Catalysed by ketol-acid reductoisomerase: ilvC.
Alternative to steps 2-3: (S)-2-Acetolactate => (R)-2,3-Dihydroxy-3-methylbutanoate. (R)-2,3-Dihydroxy-3-methylbutanoate + NADP+ <=> (S)-2-Acetolactate + NADPH + H+ (R04439, EC 1.1.1.86). Catalysed by ketol-acid reductoisomerase: ilvC.
(4) (R)-2,3-Dihydroxy-3-methylbutanoate => 3-Methyl-2-oxobutanoic acid. (R)-2,3-Dihydroxy-3-methylbutanoate <=> 3-Methyl-2-oxobutanoic acid + H2O (R04441, EC 4.2.1.9). Catalysed by dihydroxy-acid dehydratase: ilvD (SAMEA4384060_0987).
(5) 3-Methyl-2-oxobutanoic acid => L-Valine. L-Valine + 2-Oxoglutarate <=> 3-Methyl-2-oxobutanoic acid + L-Glutamate (R01214, EC 2.6.1.42). Catalysed by branched-chain amino acid aminotransferase: ilvE (SAMEA4384060_2309).
(6) New starting compound: 2-Oxobutanoate => (S)-2-Aceto-2-hydroxybutanoate. Pyruvate + 2-Oxobutanoate <=> (S)-2-Aceto-2-hydroxybutanoate + CO2 (R08648, EC 2.2.1.6). Catalysed by acetolactate synthase I/II/III large subunit: ilvB; acetolactate synthase I/III small subunit: ilvH.
(7) (S)-2-Aceto-2-hydroxybutanoate <=> (R)-3-Hydroxy-3-methyl-2-oxopentanoate (R05069, EC 1.1.1.86). Catalysed by ketol-acid reductoisomerase: ilvC.
(8) (R)-3-Hydroxy-3-methyl-2-oxopentanoate <=> (R)-2,3-Dihydroxy-3-methylpentanoate. (R)-2,3-Dihydroxy-3-methylpentanoate + NADP+ <=> (R)-3-Hydroxy-3-methyl-2-oxopentanoate + NADPH + H+ (R05068, EC 1.1.1.86). Catalysed by ketol-acid reductoisomerase: ilvC.
(9) (R)-2,3-Dihydroxy-3-methylpentanoate => (S)-3-Methyl-2-oxopentanoic acid. (R)-2,3-Dihydroxy-3-methylpentanoate <=> (S)-3-Methyl-2-oxopentanoic acid + H2O (R05070, EC 4.2.1.9). Catalysed by dihydroxy-acid dehydratase: ilvD.
(10) (S)-3-Methyl-2-oxopentanoic acid => L-Isoleucine. L-Isoleucine + 2-Oxoglutarate <=> (S)-3-Methyl-2-oxopentanoic acid + L-Glutamate (R02199, EC 2.6.1.42). Catalysed by branched-chain amino acid aminotransferase: ilvE.

[Reaction sequence 2]
(1) 3-Methyl-2-oxobutanoic acid + Acetyl-CoA => alpha-Isopropylmalate. alpha-Isopropylmalate + CoA <=> Acetyl-CoA + 3-Methyl-2-oxobutanoic acid + H2O (R01213, EC 2.3.3.13). Catalysed by 2-isopropylmalate synthase: leuA (SAMEA4384060_0983).
(2) alpha-Isopropylmalate <=> (2R,3S)-3-Isopropylmalate. alpha-Isopropylmalate <=> 2-Isopropylmaleate + H2O (R03968, EC 4.2.1.33). Catalysed by 3-isopropylmalate/(R)-2-methylmalate dehydratase large subunit: leuC (SAMEA4384060_0981); 3-isopropylmalate/(R)-2-methylmalate dehydratase small subunit: leuD (SAMEA4384060_0980). Then: (2R,3S)-3-Isopropylmalate <=> 2-Isopropylmaleate + H2O (R04001, EC 4.2.1.33). Catalysed by 3-isopropylmalate/(R)-2-methylmalate dehydratase large subunit: leuC; 3-isopropylmalate/(R)-2-methylmalate dehydratase small subunit: leuD.
(3) (2R,3S)-3-Isopropylmalate => 4-Methyl-2-oxopentanoate. (2R,3S)-3-Isopropylmalate + NAD+ <=> (2S)-2-Isopropyl-3-oxosuccinate + NADH + H+ (R04426, EC 1.1.1.85). Catalysed by 3-isopropylmalate dehydrogenase: leuB (SAMEA4384060_0982). Then: 4-Methyl-2-oxopentanoate + CO2 <=> (2S)-2-Isopropyl-3-oxosuccinate (R01652). Non-enzymatic.

[Reaction sequence 3 (genes listed for only part of it)]
(1) Pyruvate => (R)-2-Methylmalate. Reaction R07399.
(2) (R)-2-Methylmalate => 2-Methylmaleate. (R)-2-Methylmalate <=> 2-Methylmaleate + H2O (R03896, EC 4.2.1.35). Catalysed by 3-isopropylmalate/(R)-2-methylmalate dehydratase large subunit: leuC; 3-isopropylmalate/(R)-2-methylmalate dehydratase small subunit: leuD.
(3) 2-Methylmaleate => D-erythro-3-Methylmalate. 2-Methylmaleate + H2O <=> D-erythro-3-Methylmalate (R03898, EC 4.2.1.35). Catalysed by 3-isopropylmalate/(R)-2-methylmalate dehydratase large subunit: leuC; 3-isopropylmalate/(R)-2-methylmalate dehydratase small subunit: leuD.
(4) D-erythro-3-Methylmalate => 2-Oxobutanoate. 2-Oxobutanoate + CO2 + NADH + H+ <=> D-erythro-3-Methylmalate + NAD+ (R00994, EC 1.1.1.85). Catalysed by 3-isopropylmalate dehydrogenase: leuB.

[Further reactions]
L-Threonine => 2-Oxobutanoate. L-Threonine <=> 2-Oxobutanoate + Ammonia (R00996, EC 4.3.1.19). Catalysed by threonine dehydratase: ilvA (SAMEA4384060_0979).
L-Leucine <=> 4-Methyl-2-oxopentanoate. L-Leucine + 2-Oxoglutarate <=> 4-Methyl-2-oxopentanoate + L-Glutamate (R01090, EC 2.6.1.42). Catalysed by branched-chain amino acid aminotransferase: ilvE.

The pathway described above: Valine, leucine and isoleucine biosynthesis - Staphylococcus piscifermentans
KEGG pathway spic00290
Class: Metabolism > Amino acid metabolism

[Modules complete in this genome]
Valine/isoleucine biosynthesis, pyruvate => valine / 2-oxobutanoate => isoleucine (M00019)
Isoleucine biosynthesis, threonine => 2-oxobutanoate => isoleucine (M00570)
Leucine biosynthesis, 2-oxoisovalerate => 2-oxoisocaproate (M00432)
